Carbohydrate-active enzymes of one genome, by CAZy family (locus or protein name [GenBank protein]).
Glycoside Hydrolases (GH) in 92 proteins; GlycosylTransferases (GT) in 89 proteins; Polysaccharide Lyases (PL) in 13 proteins; Carbohydrate Esterases (CE) in 6 proteins; Auxiliary Activitys (AA) in 21 proteins; Carbohydrate-Binding Modules (CBM) in 17 proteins

GH2
  IAR50_000396 [WVQ70871.1]
  IAR50_002669 [WVQ73105.1]
GH3
  IAR50_007000 [WVQ77316.1]
  IAR50_001676 (fragment) [WVQ72131.1]
  IAR50_005256 [WVQ75627.1]
  IAR50_005255 [WVQ75626.1]
  IAR50_005253 [WVQ75624.1]
GH5
  IAR50_003270 [WVQ73690.1]
  IAR50_003222 [WVQ73642.1]
  IAR50_003652 [WVQ74069.1]
  IAR50_000263 [WVQ70741.1]
  IAR50_003396 [WVQ73815.1]
  IAR50_003522 [WVQ73941.1]
  IAR50_001741 [WVQ72195.1]
  IAR50_002061 [WVQ72505.1]
  IAR50_004574 [WVQ74966.1]
GH9
  IAR50_007056 [WVQ77371.1]
GH13
  IAR50_006118 [WVQ76451.1]
  IAR50_005286 [WVQ75657.1]
  IAR50_006868 [WVQ77185.1]
  IAR50_004553 [WVQ74945.1]
  IAR50_006547 [WVQ76873.1]
GH13+GH133
  IAR50_007264 [WVQ77576.1]
GH13+GT5
  IAR50_005269 [WVQ75640.1]
GH15
  IAR50_007520 [WVQ77827.1]
  IAR50_004633 [WVQ75024.1]
GH16
  IAR50_002481 [WVQ72919.1]
  IAR50_002854 [WVQ73286.1]
  IAR50_001780 [WVQ72231.1]
  IAR50_005354 [WVQ75724.1]
  IAR50_005355 [WVQ75725.1]
  IAR50_005409 (fragment) [WVQ75776.1]
  IAR50_003238 [WVQ73658.1]
  IAR50_006922 [WVQ77239.1]
  IAR50_006533 [WVQ76859.1]
  IAR50_003664 [WVQ74080.1]
  IAR50_003653 [WVQ74070.1]
  IAR50_005415 [WVQ75782.1]
  IAR50_007108 [WVQ77422.1]
  IAR50_000761 [WVQ71236.1]
GH17
  IAR50_003092 [WVQ73520.1]
GH18
  IAR50_003829 [WVQ74233.1]
  IAR50_004710 [WVQ75101.1]
  IAR50_005853 [WVQ76191.1]
  IAR50_001613 [WVQ72069.1]
GH20
  IAR50_004995 [WVQ75375.1]
GH23
  IAR50_005469 [WVQ75836.1]
GH28
  IAR50_000359 [WVQ70834.1]
GH31
  IAR50_001422 [WVQ71880.1]
  IAR50_007124 [WVQ77438.1]
GH32
  IAR50_005771 [WVQ76126.1]
GH36
  IAR50_001435 [WVQ71893.1]
  IAR50_001445 [WVQ71903.1]
GH37
  IAR50_001198 [WVQ71658.1]
  IAR50_001601 [WVQ72057.1]
GH38
  IAR50_000018 [WVQ70499.1]
GH43
  IAR50_005586 [WVQ75951.1]
  IAR50_005011 [WVQ75391.1]
GH47
  IAR50_006141 [WVQ76473.1]
  IAR50_007373 [WVQ77683.1]
  IAR50_005150 [WVQ75523.1]
GH51
  IAR50_003709 [WVQ74118.1]
GH71
  IAR50_002424 [WVQ72863.1]
  IAR50_001681 [WVQ72136.1]
  IAR50_002970 [WVQ73398.1]
  IAR50_000753 [WVQ71228.1]
GH72+CBM43
  IAR50_001707 [WVQ72162.1]
GH78
  IAR50_006199 [WVQ76529.1]
GH79
  IAR50_006599 [WVQ76920.1]
  IAR50_006662 [WVQ76983.1]
GH92
  IAR50_007613 [WVQ77907.1]
GH105
  IAR50_004355 [WVQ74750.1]
GH114
  IAR50_002872 [WVQ73304.1]
GH115
  IAR50_007251 [WVQ77563.1]
GH128
  IAR50_004547 [WVQ74939.1]
  IAR50_005393 [WVQ75762.1]
  IAR50_005977 [WVQ76312.1]
  IAR50_005978 [WVQ76313.1]
  IAR50_001337 [WVQ71795.1]
  IAR50_001970 [WVQ72418.1]
GH152
  IAR50_003370 [WVQ73790.1]
  IAR50_004841 [WVQ75229.1]
  IAR50_003368 (fragment) [WVQ73788.1]
GH154
  IAR50_000381 [WVQ70856.1]
GHnc
  IAR50_005350 [WVQ75720.1]
  IAR50_007589 [WVQ77884.1]
  IAR50_003872 [WVQ74275.1]
  IAR50_005020 [WVQ75400.1]
  IAR50_004379 [WVQ74773.1]
GT1
  IAR50_002246 [WVQ72686.1]
  IAR50_006154 [WVQ76486.1]
  IAR50_004217 [WVQ74616.1]
  IAR50_006216 [WVQ76546.1]
  IAR50_004218 (fragment) [WVQ74617.1]
  IAR50_005278 [WVQ75649.1]
  IAR50_006099 [WVQ76432.1]
  IAR50_007382 [WVQ77692.1]
  IAR50_000790 [WVQ71264.1]
  IAR50_002240 [WVQ72680.1]
  IAR50_006082 [WVQ76415.1]
  IAR50_002465 [WVQ72903.1]
  IAR50_001360 [WVQ71818.1]
  IAR50_004215 (fragment) [WVQ74614.1]
  IAR50_001078 [WVQ71539.1]
  IAR50_005096 [WVQ75471.1]
GT2
  IAR50_002928 (fragment) [WVQ73359.1]
  IAR50_003251 [WVQ73671.1]
  IAR50_004528 (fragment) [WVQ74920.1]
  IAR50_000855 [WVQ71327.1]
  IAR50_001174 [WVQ71634.1]
  IAR50_005337 [WVQ75707.1]
  IAR50_002927 (fragment) [WVQ73358.1]
  IAR50_003880 [WVQ74283.1]
  IAR50_001529 [WVQ71986.1]
  IAR50_004529 (fragment) [WVQ74921.1]
  IAR50_004204 [WVQ74603.1]
  IAR50_001785 [WVQ72236.1]
  IAR50_003487 [WVQ73906.1]
GT3
  IAR50_005701 [WVQ76064.1]
GT4
  IAR50_005328 [WVQ75698.1]
  IAR50_002370 [WVQ72810.1]
  IAR50_005714 [WVQ76077.1]
  IAR50_003635 [WVQ74052.1]
  IAR50_006636 [WVQ76957.1]
GT8
  IAR50_006588 [WVQ76910.1]
  IAR50_000575 [WVQ71050.1]
  IAR50_007029 [WVQ77345.1]
  IAR50_007009 [WVQ77325.1]
GT15
  IAR50_004176 [WVQ74575.1]
  IAR50_001266 [WVQ71725.1]
GT20
  IAR50_006589 [WVQ76911.1]
  IAR50_001181 [WVQ71641.1]
GT21
  IAR50_003467 [WVQ73886.1]
GT22
  IAR50_004051 [WVQ74450.1]
  IAR50_005956 (fragment) [WVQ76291.1]
  IAR50_000705 [WVQ71180.1]
  IAR50_000459 [WVQ70934.1]
GT24
  IAR50_001039 [WVQ71501.1]
GT31
  IAR50_005826 [WVQ76170.1]
  IAR50_002436 [WVQ72875.1]
  IAR50_006323 [WVQ76649.1]
GT32
  IAR50_002333 [WVQ72773.1]
  IAR50_006996 [WVQ77312.1]
  IAR50_000024 [WVQ70505.1]
  IAR50_003339 [WVQ73759.1]
  IAR50_001952 (fragment) [WVQ72400.1]
GT33
  IAR50_000176 [WVQ70654.1]
GT35
  IAR50_005026 [WVQ75405.1]
GT39
  IAR50_006507 [WVQ76833.1]
  IAR50_005518 [WVQ75884.1]
  IAR50_002482 [WVQ72920.1]
GT47
  IAR50_001537 [WVQ71993.1]
GT48
  IAR50_001690 [WVQ72145.1]
GT50
  IAR50_001336 [WVQ71794.1]
GT58
  IAR50_003524 [WVQ73943.1]
GT66
  IAR50_003921 [WVQ74322.1]
GT69
  IAR50_000060 [WVQ70541.1]
  IAR50_005218 [WVQ75590.1]
  IAR50_002244 [WVQ72684.1]
GT71
  IAR50_003703 [WVQ74113.1]
  IAR50_001538 [WVQ71994.1]
  IAR50_000909 [WVQ71378.1]
  IAR50_000910 [WVQ71379.1]
GT76
  IAR50_000747 [WVQ71222.1]
GT90
  IAR50_002464 [WVQ72902.1]
  IAR50_005905 [WVQ76240.1]
  IAR50_002754 [WVQ73189.1]
  IAR50_003516 [WVQ73935.1]
  IAR50_002821 [WVQ73253.1]
  IAR50_001159 [WVQ71619.1]
  IAR50_000469 [WVQ70944.1]
GT139
  IAR50_002317 [WVQ72757.1]
  IAR50_004539 [WVQ74931.1]
GTnc
  IAR50_001953 [WVQ72401.1]
  IAR50_006434 [WVQ76760.1]
  IAR50_007161 [WVQ77475.1]
  IAR50_006435 [WVQ76761.1]
PL1
  IAR50_001444 [WVQ71902.1]
PL3
  IAR50_004666 [WVQ75057.1]
PL4
  IAR50_004953 [WVQ75336.1]
PL8
  IAR50_000158 [WVQ70638.1]
PL14
  IAR50_001614 [WVQ72070.1]
  IAR50_003927 [WVQ74328.1]
PL35
  IAR50_000471 [WVQ70946.1]
PL38
  IAR50_001876 [WVQ72326.1]
  IAR50_002128 (fragment) [WVQ72570.1]
  IAR50_001875 [WVQ72325.1]
  IAR50_001877 [WVQ72327.1]
  IAR50_003555 [WVQ73974.1]
  IAR50_005687 [WVQ76051.1]
CE4
  IAR50_002664 [WVQ73100.1]
  IAR50_003119 [WVQ73543.1]
  IAR50_003111 [WVQ73535.1]
  IAR50_002670 [WVQ73106.1]
  IAR50_005169 [WVQ75542.1]
CE9
  IAR50_006695 [WVQ77016.1]
AA1
  IAR50_006631 [WVQ76952.1]
  IAR50_006797 [WVQ77114.1]
  IAR50_002546 [WVQ72983.1]
  IAR50_007342 [WVQ77654.1]
  IAR50_005724 [WVQ76085.1]
  IAR50_007341 [WVQ77653.1]
AA2
  IAR50_004482 [WVQ74875.1]
  IAR50_002716 [WVQ73152.1]
AA3
  IAR50_003390 [WVQ73809.1]
  IAR50_002292 [WVQ72732.1]
AA5
  IAR50_001897 [WVQ72346.1]
  IAR50_005133 [WVQ75508.1]
  IAR50_004350 [WVQ74745.1]
AA6
  IAR50_001350 [WVQ71808.1]
  IAR50_001371 [WVQ71829.1]
AA9
  IAR50_001692 (fragment) [WVQ72147.1]
  IAR50_000296 [WVQ70774.1]
  IAR50_004054 [WVQ74453.1]
AA11
  IAR50_001639 [WVQ72094.1]
AA14
  IAR50_002136 [WVQ72578.1]
  IAR50_002135 [WVQ72577.1]
CBM13
  IAR50_007289 [WVQ77601.1]
  IAR50_001738 [WVQ72192.1]
  IAR50_003013 [WVQ73441.1]
  IAR50_005202 [WVQ75575.1]
  IAR50_007290 [WVQ77602.1]
  IAR50_004634 [WVQ75025.1]
  IAR50_001737 [WVQ72191.1]
CBM13+GH5
  IAR50_000115 [WVQ70596.1]
CBM21
  IAR50_007429 [WVQ77739.1]
  IAR50_004660 [WVQ75051.1]
CBM48
  IAR50_000833 [WVQ71306.1]
  IAR50_006284 [WVQ76611.1]
CBM48+GH13
  IAR50_001914 [WVQ72362.1]
CBM50
  IAR50_003833 [WVQ74237.1]
CBM50+CBM50
  IAR50_003429 [WVQ73848.1]
CBMnc
  IAR50_003432 [WVQ73851.1]

Name of this entry: Cryptococcus sp. DSM 104548.